A KEGG organism pathway
Organism: Heterocephalus glaber (naked mole-rat) (Eukaryotes > Animals > Mammals > Rodents)
Derived from the reference map by orthology, which does not show that the pathway is active here.

[Interactions and regulation (reference wiring, genes placed by orthology)]
* F7 activates Coagulation factor VIIa.
* C3 activates Complement C3(H2O).
* The complex of Complement C3(H2O) + Cfd activates Complement C3(H2O)/Complement factor Bb.
* Complement C3(H2O)/Complement factor Bb activates C3.
* C3 activates Complement component 3b.
* Serpinc1/Serpina5 inhibits Coagulation factor IXa.
* The complex of Coagulation factor IXa + Coagulation factor VIIIa activates F10.
* F10 activates Coagulation factor Xa.
* The complex of Vwf + F8 activates Coagulation factor VIIIa.
* Serpinc1/Serping1 inhibits Coagulation factor XIa, Coagulation factor XIIa and Plasma kallikrein.
* Coagulation factor XIIa activates F11 and Klkb1.
* F11 activates Coagulation factor XIa.
* Coagulation factor XIa activates F9.
* F9 activates Coagulation factor IXa.
* Klkb1 activates Plasma kallikrein.
* Plasma kallikrein activates F12, Kng1 and Plg.
* F12 activates Coagulation factor XIIa.
* Kng1 activates Bradykinin.
* Bradykinin activates Bdkrb1/Bdkrb2.
* Plg activates Plasmin.
* Plasmin activates C3 and C5/101710080 [C5]/101723821 [C5].
* C3 activates C3a anaphylatoxin.
* C3a anaphylatoxin activates C3ar1.
* C5/101710080 [C5]/101723821 [C5] activates Complement component 5b and C5a anaphylatoxin.
* C5a anaphylatoxin activates C5ar1.
* Serping1 inhibits C1qa group (C1qa, C1qb, C1qc, C1r, C1s) and the complex of Mbl2/101716245 [MBL] + Masp1/Masp2/101706103 [MASP2].
* C1qa group activates C4a and C2.
* C4a activates Complement component 4b/Complement component 2a.
* Complement component 4b/Complement component 2a activates C3.
* C2 activates Complement component 4b/Complement component 2a.
* The complex of Mbl2/101716245 [MBL] + Masp1/Masp2/101706103 [MASP2] activates C4a and C2.
* Cfd activates the complex of Complement C3(H2O) + Cfb.
* Tfpi inhibits Coagulation factor VIIa and Coagulation factor Xa.
* The complex of F3 + Coagulation factor VIIa activates F10.
* The complex of Coagulation factor Xa + Coagulation factor Va activates F2.
* F2 activates Thrombin.
* Thrombin activates Fga/Fgb/Fgg, F13a1/F13b, F2r, F2rl2/F2rl3, Cpb2, C3 and C5/101710080 [C5]/101723821 [C5].
* F13a1/F13b activates Coagulation factor XIIIa.
* Cpb2 inhibits Plasmin.
* Fga/Fgb/Fgg activates Fibrin.
* F5 activates Coagulation factor Va.
* Serpina5 inhibits APC.
* APC inhibits Serpine1 group (Serpine1, Serpinb2, Serpina5, Serpine2).
* APC activates F2r.
* Serpine1 group inhibits Plat and Plau.
* Plau activates Plg and Plaur.
* Plat activates Plg.
* The complex of Complement component 3b + Cfd activates Complement component 3b/Complement factor Bb.
* Complement component 3b/Complement factor Bb activates C3.
* Cfd activates the complex of Complement component 3b + Cfb.
* Serpinc1/Serpina5 inhibits Coagulation factor Xa.
* The complex of Thrombin + Thbd + Procr activates Proc.
* Proc activates APC.
* The complex of APC + Pros1 inhibits Coagulation factor Va and Coagulation factor VIIIa.
* A2m inhibits Plau.
* Serping1/101717359 [SERPINA1] inhibits Plau.
* The complex of C4bpa/Cd46/101722923 [C4BPA] + Cfi activates Complement component 4b.
* Complement component 4b/Complement component 2a/Complement component 3b activates C5/101710080 [C5]/101723821 [C5].
* Complement component 3b/Complement factor Bb activates C5/101710080 [C5]/101723821 [C5].
* The complex of Cfi + Cfh/Cd46/LOC106010834 activates Complement component 3b.
* Complement component 3b activates Vsig4 and LOC106010834.
* Serpinc1 group (Serpinc1, Serpina5, Serpind1, Serpine2) inhibits Thrombin.
* A2m inhibits Thrombin.
* A2m inhibits Plasmin.
* Serpinf2 group (Serpinf2, Serpine2, Serping1, 101717359 [SERPINA1]) inhibits Plasmin.
* The complex of Cfi + LOC106010834 activates Complement iC3b.
* Complement iC3b activates Vsig4, LOC106010834, Cr2, Itgam/Itgb2 and Itgax/Itgb2.
* Complement component 3d activates Cr2.
* Clu inhibits Complement component 5b.
* Vtn inhibits the complex of C6 group (C6, C7, C8a, C8b, C8g, C9) + Complement component 5b.

[Genes]
* Cpb2 (101712343): carboxypeptidase B2 [K01300; EC 3.4.17.20]
* F2 (101720561): coagulation factor II, thrombin [K01313; EC 3.4.21.5]
* F10 (101706544): coagulation factor X [K01314; EC 3.4.21.6]
* Plg (101703481): plasminogen [K01315; EC 3.4.21.7]
* F7 (101706917): coagulation factor VII [K01320; EC 3.4.21.21]
* F9 (101724977): coagulation factor IX [K01321; EC 3.4.21.22]
* F11 (101717554): coagulation factor XI [K01323; EC 3.4.21.27]
* Klkb1 (101719264): kallikrein B1 [K01324; EC 3.4.21.34]
* F12 (101720589): coagulation factor XII [K01328; EC 3.4.21.38]
* C1r (101717538): complement C1r [K01330; EC 3.4.21.41]
* C1s (101697979): complement C1s [K01331; EC 3.4.21.42]
* C2 (101723809): complement C2 [K01332; EC 3.4.21.43]
* Cfi (101705881): complement factor I [K01333; EC 3.4.21.45]
* Cfd (106007830): complement factor D [K01334; EC 3.4.21.46]
* Cfb (101725137): complement factor B [K01335; EC 3.4.21.47]
* Plat (101713266): plasminogen activator, tissue type [K01343; EC 3.4.21.68]
* Proc (101696423): protein C, inactivator of coagulation factors Va and VIIIa [K01344; EC 3.4.21.69]
* Plau (101717852): plasminogen activator, urokinase [K01348; EC 3.4.21.73]
* Kng1 (101721023): kininogen 1 [K03898]
* F8 (101725450): coagulation factor VIII [K03899]
* Vwf (101696988): von Willebrand factor [K03900]
* F3 (101702267): coagulation factor III, tissue factor [K03901]
* F5 (101703568): coagulation factor V (labile factor) [K03902]
* Fga (101697611): fibrinogen alpha chain [K03903]
* Fgb (101698228): fibrinogen beta chain [K03904]
* Fgg (101696987): fibrinogen gamma chain [K03905]
* F13b (101714935): coagulation factor XIII B polypeptide [K03906]
* Thbd (101700359): thrombomodulin [K03907]
* Pros1 (101697920): protein S [K03908]
* Tfpi (101710461): tissue factor pathway inhibitor [K03909]
* A2m (101704340): alpha-2-macroglobulin [K03910]
* Serpinc1 (101722222): serpin family C member 1 [K03911]
* Serpind1 (101707136): serpin family D member 1 [K03912]
* Serpina5 (101719422): serpin family A member 5 [K03913]
* F2r (101708544): coagulation factor II thrombin receptor [K03914]
* Bdkrb1 (101724010): bradykinin receptor B1 [K03915]
* Bdkrb2 (101723648): bradykinin receptor B2 [K03916]
* F13a1 (101715346): coagulation factor XIII A chain [K03917; EC 2.3.2.13]
* Serpine1 (101703903): serpin family E member 1 [K03982]
* Serpinf2 (101697406): serpin family F member 2 [K03983]
* 101717359: alpha-1-antiproteinase S [K03984]
* Plaur (101705929): plasminogen activator, urokinase receptor [K03985]
* C1qa (101703487): complement C1q A chain [K03986]
* C1qb (101704691): complement C1q B chain [K03987]
* C1qc (101704347): complement C1q C chain [K03988]
* C4a (101719002): complement C4A (Rodgers blood group) [K03989]
* C3 (101726247): complement C3 [K03990]
* Mbl2 (101704745): mannose binding lectin 2 [K03991]
* 101716245: mannose-binding protein A-like [K03991]
* Masp1 (101716867): mannan binding lectin serine peptidase 1 [K03992; EC 3.4.21.-]
* Masp2 (101696699): mannan-binding lectin serine protease 2 [K03993; EC 3.4.21.104]
* 101706103: mannan-binding lectin serine protease 2-like [K03993; EC 3.4.21.104]
* 101710080: complement C5-like [K03994]
* C5 (101710435): complement C5 [K03994]
* 101723821: complement C5-like [K03994]
* C6 (101719948): complement C6 [K03995]
* C7 (101721601): complement C7 [K03996]
* C8a (101697109): complement C8 alpha chain [K03997]
* C8b (101696501): complement C8 beta chain [K03998]
* C8g (101703244): complement C8 gamma chain [K03999]
* C9 (101726632): complement C9 [K04000]
* Serping1 (101724898): serpin family G member 1 [K04001]
* C4bpa (101720618): complement component 4 binding protein alpha [K04002]
* C4bpa (101721321): complement component 4 binding protein alpha [K04002]
* 101722923: complement component 4 binding protein alpha [K04002]
* Cfh (101715308): complement factor H [K04004]
* Cd55 (101706095): CD55 molecule (Cromer blood group) [K04006]
* Cd46 (101704640): CD46 molecule [K04007]
* C3ar1 (101710439): complement C3a receptor 1 [K04009]
* C5ar1 (101713576): complement C5a receptor 1 [K04010]
* LOC106010834 (106010834): complement receptor type 1-like [K04011]
* Cr2 (101704987): complement C3d receptor 2 [K04012]
* F2rl2 (106008189): coagulation factor II thrombin receptor like 2 [K04235]
* F2rl3 (101697889): F2R like thrombin/trypsin receptor 3 [K04236]
* Vtn (101705708): vitronectin [K06251]
* Itgam (101719288): integrin subunit alpha M [K06461]
* Itgax (101718732): integrin alpha-X [K06462]
* Itgb2 (101703921): integrin subunit beta 2 [K06464]
* Procr (101699200): protein C receptor [K06557]
* Serpine2 (101697442): serpin family E member 2 [K16643]
* Clu (101718107): clusterin [K17252]
* Serpinb2 (101718744): serpin family B member 2 [K19821]
* Vsig4 (101711554): V-set and immunoglobulin domain-containing protein 4 [K19822]
* Adtrp (101696489): androgen-dependent TFPI-regulating protein [K29010]

The pathway described above: Complement and coagulation cascades - Heterocephalus glaber (naked mole-rat)
KEGG pathway hgl04610
Class: Organismal Systems > Immune system
